Organism: Ovis aries

Receptors in cell-cell communication lists:
FLT4: listed by ConnectomeDB2025; inferred from the human pair; PMID 12881528, 16530705, 27159393, 8617204, 8700872
ITGA9: listed by ConnectomeDB2025; inferred from the human pair; PMID 15590642
ITGB1 (Integrin beta-1): listed by ConnectomeDB2025; inferred from the human pair; PMID 15590642
KDR: listed by ConnectomeDB2025; inferred from the human pair; PMID 11332691, 8617204
NRP2: listed by ConnectomeDB2025; inferred from the human pair; PMID 16816121, 25752543

Ligand: VEGFC